Pathway: Quorum sensing - Brochothrix thermosphacta
KEGG pathway bths02024
Organism: Brochothrix thermosphacta (Prokaryotes > Bacteria > Bacilli > Brochothrix)
The steps and any description are KEGG's general ones. This genome's genes are matched to them by orthology.
Class: Cellular Processes > Cellular community - prokaryotes

Quorum sensing (QS) is a regulatory system that allows bacteria to share information about cell density and adjust gene expression accordingly. All QS bacteria produce and release chemical signal molecules called autoinducers (AIs) that increase in concentration as a function of cell density. The most commonly studied AIs belong to one of the following three categories: acylated homoserine lactones, also referred to as AI-1, used by Gram-negative bacteria; peptide signals, used by Gram-positive bacteria; and AI-2, used by both Gram-negative and Gram-positive bacteria. QS can be divided into at least 4 steps: production of AIs by the bacterial cell; release of AIs, either actively or passively, into the surrounding environment; recognition of AIs by specific receptors; and leading to changes in gene regulation once they exceed a threshold concentration. The processes controlled by QS include virulence, competence, conjugation, antibiotic production, motility, sporulation, and biofilm formation.

[Interactions and regulation (reference wiring, genes placed by orthology)]
Oxygen activates CNY62_05405 [ciaH].
CNY62_05405 [ciaH] activates CNY62_05410 [ciaR] by phosphorylation.
CNY62_03735 [luxS] is linked to R-THMF (relation type not given).

[Genes]
CNY62_03735: S-ribosylhomocysteine lyase [K07173; EC 4.4.1.21]
trpE (CNY62_01195): anthranilate synthase component I [K01657; EC 4.1.3.27]
CNY62_10990: DNA-binding response regulator [K07667]
CNY62_04760: ABC transporter substrate-binding protein [K02055]
CNY62_04745: spermidine/putrescine ABC transporter [K02053]
CNY62_04750: ABC transporter permease [K02054]
CNY62_04740: ABC transporter ATP-binding protein [K02052]
ribD (CNY62_05250): riboflavin biosynthesis protein RibD [K11752; EC 3.5.4.26, 1.1.1.193]
CNY62_09145: GHKL domain-containing protein [K07706; EC 2.7.13.3]
CNY62_09155: GHKL domain-containing protein [K07706; EC 2.7.13.3]
CNY62_05405: two-component sensor histidine kinase [K14982; EC 2.7.13.3]
CNY62_05410: DNA-binding response regulator [K14983]
CNY62_04075: peptide ABC transporter substrate-binding protein [K15580]
CNY62_04080: peptide ABC transporter substrate-binding protein [K15580]
CNY62_04350: peptide ABC transporter substrate-binding protein [K15580]
CNY62_04355: peptide ABC transporter substrate-binding protein [K15580]
CNY62_04100: ABC transporter permease [K15581]
CNY62_04095: ABC transporter permease [K15582]
CNY62_04090: ABC transporter ATP-binding protein [K15583]
CNY62_04085: ABC transporter ATP-binding protein [K10823]
CNY62_11230: ABC transporter substrate-binding protein [K02035]
CNY62_02685: peptide ABC transporter substrate-binding protein [K02035]
CNY62_11235: ABC transporter permease [K02033]
CNY62_11240: ABC transporter permease [K02034]
lacD (CNY62_05540): tagatose-bisphosphate aldolase [K01635; EC 4.1.2.40]
CNY62_05890: OxaA precursor [K03217]
CNY62_03275: competence protein [K02250]
CNY62_02030: preprotein translocase subunit SecD [K12257]
CNY62_06395: preprotein translocase subunit SecE [K03073]
CNY62_07975: preprotein translocase subunit SecG [K03075]
CNY62_06570: preprotein translocase subunit SecY [K03076]
yajC (CNY62_02035): preprotein translocase subunit YajC [K03210]
CNY62_03810: preprotein translocase subunit SecA [K03070; EC 7.4.2.8]
secA (CNY62_07060): preprotein translocase subunit SecA [K03070; EC 7.4.2.8]
CNY62_11870: signal recognition particle-docking protein FtsY [K03110]
CNY62_11935: signal recognition particle protein [K03106; EC 3.6.5.4]
CNY62_07035: DNA-binding response regulator [K07692]

[Compounds on the reference map, across all species]
Oxygen; Orthophosphate; Sulfate; Succinate semialdehyde; 4-Aminobutanoate; L-Noradrenaline; L-Adrenaline; L-Fucose; N-Butyryl-L-homoserine lactone; N-(3-Oxooctanoyl)homoserine lactone; N-Heptanoylhomoserine lactone; N-(3-Hydroxy-7-cis-tetradecenoyl)homoserine lactone; 2-Heptyl-3-hydroxy-quinolone; AI-2; 3',5'-Cyclic diGMP; CAI-1; N-Acyl-L-homoserine lactone; cis-11-Methyl-2-dodecenoic acid; 2-Heptyl-4(1H)-quinolone; N-(4-Coumaroyl)-L-homoserine lactone; (4S)-4-Hydroxy-5-phosphooxypentane-2,3-dione; N-(3-Hydroxybutanoyl)-L-homoserine lactone; N-Hexanoyl-L-homoserine lactone; N-(3-Oxohexanoyl)-L-homoserine lactone; N-Octanoyl-L-homoserine lactone; N-3-Hydroxyoctanoyl-L-homoserine lactone; N-3-Oxo-dodecanoyl-L-homoserine lactone; cis-2-Dodecenoic acid; AIP-1; CSP; CSP; Blp; SHP2; SHP3; cCF10; iCF10; cAD1; iAD1; ComX pheromone; PhrA pentapeptide; PhrC pentapeptide; PhrE pentapeptide; PhrF pentapeptide; PhrG pentapeptide; PhrH pentapeptide; PhrK pentapeptide; NprX peptide; PapR peptide; AIP-2; AIP-3; AIP-4; AgrD peptide; AgrD1 peptide; GBAP; R-THMF

[Related pathways]
Flagellar assembly
